Phytic acid biosynthesis

Organism: Picea abies
Source: Plant Reactome R-PAB-9640027; GO: myo-inositol hexakisphosphate biosynthetic process (GO:0010264)

Inferred computationally, by protein orthology, from the curated rice pathway; names of forms and residue numbers follow that pathway's proteins.

Part of: Secondary metabolism
Child pathways:
- Phytic acid biosynthesis (lipid-independent)

Members (sub-pathways included) (14): MA_10030219g0010, MA_10427625g0010, MA_10430043g0010, MA_10430601g0010, MA_10431113g0010, MA_117808g0010, MA_14593g0010, MA_41802g0010, MA_4334518g0010, MA_5176g0010, MA_593679g0010, MA_7904g0010, MA_87837g0010, MA_942667g0010